# Integrated stress response (ISR) signaling pathway - Magallana gigas (Pacific oyster)
KEGG pathway crg04156
Organism: Magallana gigas (Pacific oyster) (Eukaryotes > Animals > other Protostomes > Mollusks)
Derived from the reference map by orthology, which does not show that the pathway is active here.
Class: Cellular Processes > Cell growth and death

Genes:
- 105339057: translation initiation factor 2 subunit 1 [K03237]
- 105343121: translation initiation factor eIF-2B subunit alpha [K03239]
- 105320319: translation initiation factor eIF-2B subunit epsilon [K03240]
- 105325610: translation initiation factor eIF-2B subunit gamma [K03241]
- 105319541: translation initiation factor eIF-2B subunit delta [K03680]
- 105336042: translation initiation factor eIF-2B subunit beta [K03754]
- 105347255: stress-70 protein, mitochondrial isoform X1 [K04043]
- 105348623: heat shock protein 60A [K04077; EC 5.6.1.7]
- 105345989: heat shock protein 83-like [K04079]
- 117680291: heat shock protein 83-like [K04079]
- 105318349: serine/threonine-protein phosphatase alpha-2 isoform isoform X1 [K06269; EC 3.1.3.16]
- 105320999: serine/threonine-protein phosphatase alpha-2 isoform [K06269; EC 3.1.3.16]
- 105326211: serine/threonine-protein phosphatase alpha-2 isoform [K06269; EC 3.1.3.16]
- 105337924: serine/threonine-protein phosphatase PP1-beta catalytic subunit [K06269; EC 3.1.3.16]
- 117689358: LOW QUALITY PROTEIN: serine/threonine-protein phosphatase PP1-beta catalytic subunit-like [K06269; EC 3.1.3.16]
- 105331599: serine/threonine-protein kinase mTOR isoform X1 [K07203; EC 2.7.11.1]
- 105317543: regulatory-associated protein of mTOR isoform X1 [K07204]
- 117684291: regulatory-associated protein of mTOR-like [K07204]
- 105321189: putative glutathione-specific gamma-glutamylcyclotransferase 2 [K07232; EC 4.3.2.7]
- 105331722: putative glutathione-specific gamma-glutamylcyclotransferase 2 [K07232; EC 4.3.2.7]
- 105338320: target of rapamycin complex subunit lst8 [K08266]
- 105331926: gamma-aminobutyric acid receptor-associated protein-like 2 [K08341]
- 105335545: gamma-aminobutyric acid receptor-associated protein [K08341]
- 105344337: lon protease homolog, mitochondrial isoform X1 [K08675; EC 3.4.21.53]
- 105344588: eukaryotic translation initiation factor 2-alpha kinase 3 isoform X1 [K08860; EC 2.7.11.1]
- 105336468: cyclic AMP-dependent transcription factor ATF-4 [K09044]
- 105323261: LOW QUALITY PROTEIN: endoplasmic reticulum chaperone BiP [K09490; EC 5.6.1.10]
- 105340370: 78 kDa glucose-regulated protein precursor [K09490; EC 5.6.1.10]
- 105348461: endoplasmic reticulum chaperone BiP [K09490; EC 5.6.1.10]
- 105326836: telomere length regulation protein TEL2 homolog isoform X1 [K11137]
- 105325946: uncharacterized protein LOC105325946 isoform X1 [K16184]
- 105336011: eukaryotic translation initiation factor 2-alpha kinase 1 [K16194; EC 2.7.11.1]
- 105337869: LOW QUALITY PROTEIN: eIF-2-alpha kinase GCN2-like [K16196; EC 2.7.11.1]
- 105335164: DEP domain-containing mTOR-interacting protein [K20402]
- 105334475: TELO2-interacting protein 1 homolog [K20403]
- 105328639: coiled-coil-helix-coiled-coil-helix domain-containing protein 10, mitochondrial [K22758]
- 105336060: metalloendopeptidase OMA1, mitochondrial [K23010; EC 3.4.24.-]
